Organism: Sequoiadendron giganteum
Source: MapMan bin assignment (PLAZA 5.0)

Genes assigned to this bin (74):
SEGI_01013, SEGI_04008, SEGI_28429, SEGI_35782, SEGI_08433, SEGI_15161, SEGI_37058, SEGI_18603, SEGI_21774, SEGI_32809, SEGI_21987, SEGI_07074, SEGI_00816, SEGI_07317, SEGI_34779, SEGI_10771, SEGI_36231, SEGI_16761, SEGI_39624, SEGI_27100, SEGI_11497, SEGI_12619, SEGI_35541, SEGI_26419, SEGI_38269,
SEGI_30781, SEGI_38020, SEGI_03513, SEGI_03409, SEGI_18890, SEGI_30243, SEGI_08041, SEGI_17454, SEGI_29542, SEGI_11937, SEGI_15409, SEGI_15220, SEGI_14310, SEGI_23691, SEGI_02392, SEGI_23718, SEGI_19939, SEGI_32747, SEGI_30629, SEGI_39211, SEGI_10870, SEGI_30231, SEGI_10653, SEGI_41151, SEGI_35462,
SEGI_29297, SEGI_11615, SEGI_09506, SEGI_12839, SEGI_27496, SEGI_07700, SEGI_15437, SEGI_40316, SEGI_40927, SEGI_01788, SEGI_28888, SEGI_15647, SEGI_40488, SEGI_14515, SEGI_16672, SEGI_28250, SEGI_31042, SEGI_17689, SEGI_28494, SEGI_27248, SEGI_23645, SEGI_24737, SEGI_01405, SEGI_12505

MapMan bin: RNA biosynthesis > organelle machinery > transcriptional regulation > transcription factor (mTERF)
Identifier: 15.6.2.2
Parent bin: RNA biosynthesis > organelle machinery > transcriptional regulation
